Molybdopterin biosynthesis in Arcticibacter svalbardensis MN12-7

Class: Cofactor biosynthesis. Proteins placed by automatic annotation (unreviewed entries).

Member: molybdopterin molybdotransferase (EC 2.10.1.1). Genes: ADIARSV_0846 (R9GW24)
  adenylyl-molybdopterin + molybdate = Mo-molybdopterin + AMP + H(+) [RHEA:35047]
Other members. Genes: ADIARSV_0845 (R9GWP5)
